# Xylene degradation - Mycobacterium orygis
KEGG pathway mory00622
Organism: Mycobacterium orygis (Prokaryotes > Bacteria > Actinomycetota > Mycobacterium)
Genes are placed on KEGG's reference pathway by orthology. The organism may not use every step.
Only part of this genome's gene assignments is listed here.
Class: Metabolism > Xenobiotics biodegradation and metabolism

[Reactions]
2-Hydroxy-2,4-pentadienoate => 4-Hydroxy-2-oxopentanoate. 2-Hydroxy-2,4-pentadienoate + H2O <=> 4-Hydroxy-2-oxopentanoate (R02601, EC 4.2.1.80). Catalysed by 2-keto-4-pentenoate hydratase: MO_003693.
4-Hydroxy-2-oxopentanoate => Pyruvate + Acetaldehyde. Acetaldehyde + Pyruvate <=> 4-Hydroxy-2-oxopentanoate (R00750, EC 4.1.3.39). Catalysed by 4-hydroxy 2-oxovalerate aldolase: MO_003627, dmpG (MO_003691).
Acetaldehyde <=> Acetyl-CoA. Acetaldehyde + CoA + NAD+ <=> Acetyl-CoA + NADH + H+ (R00228, EC 1.2.1.10). Catalysed by acetaldehyde dehydrogenase: MO_003692.
